Pathway: Nucleocytoplasmic transport - Spodoptera litura (tobacco cutworm)
KEGG pathway sliu03013
Organism: Spodoptera litura (tobacco cutworm) (Eukaryotes > Animals > Insects > Lepidoptera)
The steps and any description are KEGG's general ones. This genome's genes are matched to them by orthology.
Class: Genetic Information Processing > Translation

The exchange of molecules between the nucleus and cytoplasm is mediated through nuclear pore complexes (NPCs) embedded in the nuclear envelope. The NPC is composed of highly conserved, distinct structural modules: the inner pore ring, the cytoplasmic and nuclear rings as well as the cytoplasmic filaments and the nuclear basket. Nuclear transport receptors (e.g. importins and exportins) mediate translocation of cargos through the NPC. Cargo proteins harbouring a nuclear export signal (NES) bind to exportins and Ran-GTP to form an export complex in the nucleoplasm. Nuclear export of bulk mRNA is provided by the non-karyopherin transport proteins TAP-p15 in a Ran-GTP-independent manner. Several EJC factors are known to function in mRNA export.

## Genes
- 111353796: aladin-like [K14320]
- 111354124: nucleoporin-like protein 2 [K14321]
- Gle1 (111350523): nucleoporin GLE1 [K18723]
- Dbp80 (111358264): DEAD-box helicase Dbp80 [K18655; EC 5.6.2.7]
- Rae1 (111350974): mRNA export factor isoform X1 [K14298]
- Nup98-96 (111362650): nuclear pore complex protein Nup98-Nup96-like [K14297]
- 111359396: nuclear pore complex protein Nup214-like [K14317]
- mbo (111360474): nuclear pore complex protein Nup88 [K14318]
- 111357520: E3 SUMO-protein ligase RanBP2-like [K12172; EC 2.3.2.-]
- 111360965: ran GTPase-activating protein 1 [K14319]
- lwr (111347948): SUMO-conjugating enzyme UBC9-A [K10577]
- Sumo (111357363): small ubiquitin-related modifier 3 [K12160]
- 111358750: nuclear pore complex protein Nup160 homolog [K14303]
- Nup75 (111359815): nuclear pore complex protein Nup85 [K14304]
- Sec13 (111350189): protein SEC13 homolog [K14004]
- Nup107 (111357591): nuclear pore complex protein Nup107 [K14301]
- Nup44A (111348253): nucleoporin SEH1 [K14299]
- Nup43 (111353491): nucleoporin Nup43 [K14305]
- Elys (111358737): protein ELYS isoform X1 [K25129]
- Nup62 (111364693): nuclear pore glycoprotein p62-like [K14306]
- Nup58 (111354399): probable nucleoporin Nup58 isoform X1 [K14307]
- Nup54 (111355773): probable nucleoporin Nup54 [K14308]
- Nup205 (111352845): nuclear pore complex protein Nup205 [K14310]
- Nup188 (111353130): nucleoporin NUP188 homolog [K14311]
- Nup154 (111351634): nuclear pore complex protein Nup155 [K14312]
- 111352515: nuclear pore complex protein Nup93-like [K14309]
- Nup35 (111363795): uncharacterized protein LOC111363795 [K14313]
- Ndc1 (111356058): nucleoporin NDC1 [K14315]
- Gp210 (111353815): nuclear pore membrane glycoprotein 210 [K14314]
- Kr-h2 (111354312): Krueppel homolog 2 [K20724]
- 111362752: nucleoprotein TPR isoform X1 [K09291]
- Nup50 (111358443): nuclear pore complex protein Nup50 [K14295]
- 111361085: nuclear pore complex protein Nup153 isoform X1 [K14296]
- 111354689: importin subunit alpha-1-like [K15043]
- Kap-alpha3 (111352449): importin subunit alpha-4 [K23583]
- Kap-alpha1 (111355429): importin subunit alpha-7 [K15042]
- Fs(2)Ket (111352741): importin subunit beta-1 [K14293]
- Tnpo (111352921): transportin-1 isoform X1 [K18752]
- Tnpo-SR (111348070): transportin-3 [K15436]
- Karybeta3 (111352697): importin-5 [K20222]
- msk (111360600): importin-7 isoform X1 [K20223]
- Impbeta11 (111355005): importin-11 isoform X1 [K25201]
- cdm (111349481): importin-13 [K25202]
- Snup (111353421): snurportin-1 [K13151]
- emb (111348136): exportin-1 [K14290]
- Cse1 (111350767): exportin-2 [K18423]
- 111357787: exportin-4-like [K25203]
- Ranbp21 (111358293): LOW QUALITY PROTEIN: exportin-5 [K14289]
- ebo (111365093): exportin-6 [K25204]
- Ranbp16 (111351232): exportin-7-B [K18460]
- Ran (111351654): GTP-binding nuclear protein Ran [K07936]
- 111351655: GTP-binding nuclear protein Ran-like [K07936]
- 111351451: elongation factor 1-alpha 2-like [K03231]
- eEF1alpha1 (111352891): elongation factor 1-alpha [K03231]
- Phax (111348411): phosphorylated adapter RNA export protein [K14291]
- Cbp80 (111354954): nuclear cap-binding protein subunit 1 [K12882]
- Cbp20 (111354785): nuclear cap-binding protein subunit 2 [K12883]
- Nmd3 (111355449): 60S ribosomal export protein NMD3 [K07562]
- tsu (111349953): RNA-binding protein 8A [K12876]
- mago (111353394): protein mago nashi homolog [K12877]
- btz (111361558): protein CASC3-like isoform X1 [K14323]
- eIF4AIII (111350409): eukaryotic initiation factor 4A-III [K13025; EC 5.6.2.7]
- 111363402: eukaryotic initiation factor 4A-III-like [K13025; EC 5.6.2.7]
- Bin1 (111357599): histone deacetylase complex subunit SAP18 [K14324]
- 111347952: RNA-binding protein with serine-rich domain 1-A-like [K14325]
- Pnn (111350454): pinin isoform X1 [K13114]
- 111364547: aly/REF export factor 2-like [K12881]
- Ref1 (111365054): THO complex subunit 4 [K12881]
- Upf1 (111354975): LOW QUALITY PROTEIN: regulator of nonsense transcripts 1-like [K14326; EC 5.6.2.5, 5.6.2.3]
- Upf2 (111352253): regulator of nonsense transcripts 2 [K14327]
- Upf3 (111353117): regulator of nonsense transcripts 3B isoform X1 [K14328]
- sbr (111356420): nuclear RNA export factor 1 [K14284]
- 111356422: uncharacterized protein LOC111356422 isoform X1 [K14284]
- 111362064: nuclear RNA export factor 2-like [K14284]
- Hel25E (111360259): ATP-dependent RNA helicase WM6 [K12812; EC 5.6.2.7]
- Srrm1 (111349240): serine/arginine repetitive matrix protein 1 isoform X1 [K13171]
- Pym (111365079): partner of Y14 and mago [K14294]
- Hpr1 (111359050): THO complex subunit 1 [K12878]
- tho2 (111358192): THO complex subunit 2 isoform X1 [K12879]
- thoc5 (111364938): THO complex subunit 5 homolog [K13174]
- thoc6 (111352050): THO complex subunit 6 [K13175]
- thoc7 (111357477): THO complex subunit 7 homolog [K13176]
- tex (111357075): THO complex subunit 3 [K12880]
